One subsystem of Path2Models BMID000000140783, a genome-scale metabolic model of Cupriavidus taiwanensis LMG 19424: 26 reactions and 46 genes.
The model assigns no subsystems; reactions are grouped by the KEGG pathway of their KEGG reaction, so a group may be only a fragment of its pathway. Arrows are two-way because the pipeline did not curate directions.

1. D-fructose-1,6-bisphosphate D-glyceraldehyde-3-phosphate-lyase (glycerone-phosphate-forming), EC 4.1.2.13
   D-fructofuranose 1,6-bisphosphate(4-) ⇌ D-glyceraldehyde 3-phosphate + glycerone phosphate  (intracellular)
   Genes: fba [RALTA_A0524] or RALTA_RS17195 [RALTA_B0294] or fba [RALTA_B1690] or MetaCyc_GJNE_4926_MONOMER or MetaCyc_GJNE_4932_MONOMER or MetaCyc_GJNE_1466_MONOMER or MetaCyc_GJNE_3511_MONOMER or MetaCyc_GJNE_4882_MONOMER or MetaCyc_GJNE_523_MONOMER

2. 2-dehydro-3-deoxy-D-gluconate-6-phosphate D-glyceraldehyde-3-phosphate-lyase, EC 4.1.2.-, 4.1.2.14
   pyruvate + D-glyceraldehyde 3-phosphate ⇌ 2-dehydro-3-deoxy-6-phosphonato-D-gluconate(3-)  (intracellular)
   Genes: RALTA_RS21040 [RALTA_B1124] or MetaCyc_GJNE_4324_MONOMER

3. ATP:2-dehydro-3-deoxy-D-gluconate 6-phosphotransferase, EC 2.7.1.45
   H(+) + 2-dehydro-3-deoxy-6-phosphonato-D-gluconate(3-) + ADP ⇌ ATP + 2-dehydro-3-deoxy-D-gluconate  (intracellular)
   Genes: RALTA_RS13840 [RALTA_A2842] or RALTA_RS21035 [RALTA_B1123] or MetaCyc_GJNE_4323_MONOMER

4. 6-Phospho-D-gluconate hydro-lyase(2-dehydro-3-deoxy-6-phospho-D-gluconate-forming), EC 4.2.1.12
   H2O + 2-dehydro-3-deoxy-6-phosphonato-D-gluconate(3-) ⇌ 6-phosphonatooxy-D-gluconate  (intracellular)
   Genes: edd [RALTA_A1158] or edd [RALTA_B2297] or MetaCyc_GJNE_5474_MONOMER or MetaCyc_GJNE_1144_MONOMER

5. 6-Phospho-D-glucono-1,5-lactone lactonohydrolase, EC 3.1.1.31
   H2O + 6-O-phosphono-D-glucono-1,5-lactone ⇌ H(+) + 6-phosphonatooxy-D-gluconate  (intracellular)
   Genes: pgl [RALTA_B2295] or MetaCyc_GJNE_5472_MONOMER

6. ATP:D-Gluconate 6-phosphotransferase, EC 2.7.1.12
   H(+) + 6-phosphonatooxy-D-gluconate + ADP ⇌ ATP + D-gluconate  (intracellular)
   Genes: RALTA_RS05535 [RALTA_A1159] or MetaCyc_GJNE_1145_MONOMER

7. D-Glucono-1,5-lactone lactonohydrolase, EC 3.1.1.17
   H2O + D-glucono-1,5-lactone ⇌ H(+) + D-gluconate  (intracellular)
   Genes: RALTA_RS24905 [RALTA_B1942] or MetaCyc_GJNE_1224_MONOMER

8. D-gluconate:NADP+ 2-oxidoreductase, EC 1.1.1.215
   H(+) + 2-dehydro-D-gluconate + NADPH ⇌ D-gluconate + NADP(+)  (intracellular)

9. D-glucose-6-phosphate:NADP+ 1-oxidoreductase, EC 1.1.1.49
   H(+) + 6-O-phosphono-D-glucono-1,5-lactone + NADPH ⇌ NADP(+) + beta-D-glucose 6-phosphate(2-)  (intracellular)
   Genes: zwf [RALTA_A0255] or zwf [RALTA_B2296] or MetaCyc_GJNE_5473_MONOMER or MetaCyc_GJNE_254_MONOMER

10. alpha-D-Glucose 6-phosphate ketol-isomerase, EC 5.1.3.15, 5.3.1.9
   alpha-D-glucose 6-phosphate(2-) ⇌ beta-D-glucose 6-phosphate(2-)  (intracellular)
   Genes: pgi [RALTA_A1441]

11. 6-phospho-D-gluconate:NADP+ 2-oxidoreductase (decarboxylating), EC 1.1.1.-, 1.1.1.44
   CO(2) + D-ribulose 5-phosphate(2-) + NADPH ⇌ 6-phosphonatooxy-D-gluconate + NADP(+)  (intracellular)

12. 6-phospho-D-gluconate:NADP+ 2-oxidoreductase, EC 1.1.1.43
   H(+) + 6-phospho-2-dehydro-D-gluconate(3-) + NADPH ⇌ 6-phosphonatooxy-D-gluconate + NADP(+)  (intracellular)

13. Sedoheptulose-7-phosphate:D-glyceraldehyde-3-phosphate glycolaldehyde transferase, EC 2.2.1.1
   sedoheptulose 7-phosphate(2-) + D-glyceraldehyde 3-phosphate ⇌ D-xylulose 5-phosphate(2-) + D-ribose 5-phosphate  (intracellular)
   Genes: tkt [RALTA_A2621] or tkt [RALTA_B1694] or MetaCyc_GJNE_4886_MONOMER or MetaCyc_GJNE_2615_MONOMER

14. ATP:D-ribose-5-phosphate diphosphotransferase, EC 2.7.6.1
   H(+) + AMP + 5-phosphoribosyl diphosphate ⇌ ATP + D-ribose 5-phosphate  (intracellular)
   Genes: RALTA_RS01545 [RALTA_A0317] or MetaCyc_GJNE_316_MONOMER

15. D-ribose-5-phosphate aldose-ketose-isomerase, EC 5.3.1.20, 5.3.1.6
   D-ribulose 5-phosphate(2-) ⇌ D-ribose 5-phosphate  (intracellular)
   Genes: rpiA [RALTA_A1890] or MetaCyc_GJNE_1871_MONOMER

16. D-Ribose 1,5-phosphomutase, EC 5.4.2.2, 5.4.2.7
   alpha-D-ribose 1-phosphate(2-) ⇌ D-ribose 5-phosphate  (intracellular)
   Genes: RALTA_RS11490 [RALTA_A2364]

17. D-Ribulose-5-phosphate 3-epimerase, EC 5.1.3.1
   D-xylulose 5-phosphate(2-) ⇌ D-ribulose 5-phosphate(2-)  (intracellular)
   Genes: rpe [RALTA_A2769] or rpe [RALTA_B1697] or MetaCyc_GJNE_4889_MONOMER or MetaCyc_GJNE_2767_MONOMER

18. D-Fructose 6-phosphate:D-glyceraldehyde-3-phosphate glycolaldehyde transferase, EC 2.2.1.1
   D-xylulose 5-phosphate(2-) + D-erythrose 4-phosphate(2-) ⇌ D-glyceraldehyde 3-phosphate + beta-D-fructofuranose 6-phosphate(2-)  (intracellular)
   Genes: tkt [RALTA_A2621] or tkt [RALTA_B1694] or MetaCyc_GJNE_4886_MONOMER or MetaCyc_GJNE_2615_MONOMER

19. sedoheptulose-7-phosphate:D-glyceraldehyde-3-phosphate glyceronetransferase, EC 2.2.1.2
   D-erythrose 4-phosphate(2-) + beta-D-fructofuranose 6-phosphate(2-) ⇌ sedoheptulose 7-phosphate(2-) + D-glyceraldehyde 3-phosphate  (intracellular)
   Genes: tal [RALTA_A1891] or MetaCyc_GJNE_1872_MONOMER

20. D-Fructose-1,6-bisphosphate 1-phosphohydrolase, EC 3.1.3.11
   H2O + D-fructofuranose 1,6-bisphosphate(4-) ⇌ beta-D-fructofuranose 6-phosphate(2-) + phosphate  (intracellular)
   Genes: RALTA_RS04660 [RALTA_A0983] or RALTA_RS23790 [RALTA_B1696] or MetaCyc_GJNE_4888_MONOMER or MetaCyc_GJNE_969_MONOMER

21. alpha-D-Glucose 6-phosphate ketol-isomerase, EC 5.3.1.9
   beta-D-fructofuranose 6-phosphate(2-) ⇌ alpha-D-glucose 6-phosphate(2-)  (intracellular)
   Genes: pgi [RALTA_A1441] or MetaCyc_GJNE_1421_MONOMER

22. ATP:D-fructose-6-phosphate 1-phosphotransferase, EC 2.7.1.11
   H(+) + D-fructofuranose 1,6-bisphosphate(4-) + ADP ⇌ ATP + beta-D-fructofuranose 6-phosphate(2-)  (intracellular)
   Genes: RALTA_RS04660 [RALTA_A0983] or RALTA_RS23790 [RALTA_B1696]

23. ADP:D-fructose-6-phosphate 1-phosphotransferase, EC 2.7.1.146
   H(+) + AMP + D-fructofuranose 1,6-bisphosphate(4-) ⇌ ADP + beta-D-fructofuranose 6-phosphate(2-)  (intracellular)
   Genes: RALTA_RS04660 [RALTA_A0983] or RALTA_RS23790 [RALTA_B1696]

24. ATP:ribose-1,5-bisphosphate phosphotransferase, EC 2.7.4.23
   5-phosphoribosyl diphosphate + ADP ⇌ ATP + alpha-D-ribose 1,5-bisphosphate  (intracellular)
   Genes: phnN [RALTA_B1194]

25. ATP:2-dehydro-D-gluconate 6-phosphate, EC 2.7.1.13
   H(+) + 6-phospho-2-dehydro-D-gluconate(3-) + ADP ⇌ ATP + 2-dehydro-D-gluconate  (intracellular)

26. ATP:(R)-glycerate 2-phosphotransferase, EC 2.7.1.165, 2.7.1.31
   H(+) + 2-phospho-D-glycerate + ADP ⇌ D-glycerate + ATP  (intracellular)
   Genes: MetaCyc_GJNE_3056_MONOMER

Subsystem: Pentose phosphate pathway